Redox homeostasis > ascorbate-based redox regulation > ascorbate metabolism > L-galactose biosynthesis pathway > GDP-D-mannose pyrophosphorylase (VTC1)
Brassica napus, MapMan bin assignment (PLAZA 5.0)

Identifier: 10.5.6.1.3
Parent bin: Redox homeostasis > ascorbate-based redox regulation > ascorbate metabolism > L-galactose biosynthesis pathway

Genes assigned to this bin (11):
- A03p22280
- A03p29100
- A03p59970
- A03p60080
- A04p30260
- A05p06620
- C03p26380
- C03p35160
- C04p07730
- C04p67600
- C07p58030
